Protein biosynthesis > organelle machinery > mitochondrial ribosome biogenesis > large ribosomal subunit proteome > component uL6m
Zea mays, MapMan bin assignment (MapMan store resource 537)

Identifier: 17.6.1.2.6
Parent bin: Protein biosynthesis > organelle machinery > mitochondrial ribosome biogenesis > large ribosomal subunit proteome

Genes assigned to this bin (1):
- LOC100304027 (60S ribosomal protein L6, mitochondrial-like)
